One subsystem of EMBL GEMs Halanaerobium hydrogeniformans, a genome-scale metabolic model of Halanaerobium hydrogeniformans: 24 reactions and 9 genes.
The model file names no subsystems; reactions are grouped by the subsystem or pathway that their identifiers have in BiGG, VMH, KEGG or MetaCyc, so a group may be only a fragment of its pathway.

reaction | equation | compartment | EC | gene rule | PMID
Calcium / sodium antiporter (1:1) | Calcium [cytosol] + Sodium [periplasm] <=> Sodium [cytosol] + Calcium [periplasm] | several | - | WP_013404966.1 | -
Cadmium (+2) transport in via permease (no H+) | Cadmium [periplasm] => Cadmium [cytosol] | several | - | WP_013406643.1 or WP_013406644.1 | -
Chloride transport out via proton antiport (2:1) (periplasm) | H+ [cytosol] + 2 Chloride [periplasm] => 2 Chloride [cytosol] + H+ [periplasm] | several | - | - | -
Copper transport in via permease (no H+) | Cu2+ [periplasm] => Cu2+ [cytosol] | several | - | WP_013406643.1 or WP_013406644.1 | -
Iron (II) transport via ABC system (periplasm) | ATP [cytosol] + H2O [cytosol] + Fe2+ [periplasm] => ADP [cytosol] + Fe2+ [cytosol] + H+ [cytosol] + Phosphate [cytosol] | several | - | WP_013405654.1 or WP_083789308.1 | -
Iron (+2) transport in via permease (no H+) | Fe2+ [periplasm] => Fe2+ [cytosol] | several | - | WP_013406643.1 or WP_013406644.1 | -
Fe-enterobactin transport via ABC system (periplasm) | ATP [cytosol] + H2O [cytosol] + Fe-enterobactin [periplasm] => ADP [cytosol] + Fe-enterobactin [cytosol] + H+ [cytosol] + Phosphate [cytosol] | several | 3.6.3.34 | - | -
Fe-enterobactin reduction (Fe(III)-unloading) | 2 Fe-enterobactin + Reduced FMN => 2 Enterochelin + 2 Fe2+ + FMN + 2 H+ | cytosol | - | - | -
Enterochelin transport (secretion periplasm) | Enterochelin [periplasm] + H+ [periplasm] => H+ [cytosol] + Enterochelin [extracellular space] | several | - | - | -
Potassium transport in via proton symport (periplasm) | H+ [periplasm] + Potassium [periplasm] => H+ [cytosol] + Potassium [cytosol] | several | - | WP_013405279.1 | -
Magnesium (Mg+2) ABC transporter (ubtake, periplasm) | ATP [cytosol] + H2O [cytosol] + Magnesium [periplasm] => ADP [cytosol] + H+ [cytosol] + Magnesium [cytosol] + Phosphate [cytosol] | several | 3.6.3.2 | WP_013405209.1 or WP_013405986.1 | -
Manganese transport in via permease (no H+) | Mn2+ [periplasm] => Mn2+ [cytosol] | several | - | WP_013406643.1 or WP_013406644.1 | -
Nitrious oxide transport (diffusion) | Nitrous oxide [periplasm] <=> Nitrous oxide [cytosol] | several | - | none (spontaneous) | -
Ammonia reversible transport (periplasm) | Ammonium [periplasm] <=> Ammonium [cytosol] | several | - | none (spontaneous) | -
Nickle (Ni+2) ABC transporter (periplasm) | ATP [cytosol] + H2O [cytosol] + Nickel [cytosol] => ADP [cytosol] + H+ [cytosol] + Phosphate [cytosol] + Nickel [periplasm] | several | 3.6.3.24 | - | -
Salmochelin S4 Fe III transport via ABC system periplasm | ATP [cytosol] + H2O [cytosol] + Salmochelin-S4-Fe-III [periplasm] => ADP [cytosol] + H+ [cytosol] + Phosphate [cytosol] + Salmochelin-S4-Fe-III [cytosol] | several | - | - | -
Salmochelin S4 Fe III reduction Fe III unloading | Reduced FMN + 2 Salmochelin-S4-Fe-III => 2 Fe2+ + FMN + 2 H+ + 2 Salmochelin-S4 | cytosol | - | - | -
Salmochelin S4 transport secretion periplasm | H+ [periplasm] + Salmochelin-S4 [periplasm] => H+ [cytosol] + Salmochelin-S4 [extracellular space] | several | - | - | -
Sulfate transport via ABC system (periplasm) | ATP [cytosol] + H2O [cytosol] + Sulfate [periplasm] => ADP [cytosol] + H+ [cytosol] + Phosphate [cytosol] + Sulfate [cytosol] | several | 3.6.3.25 | - | -
Thiosulfate transport via ABC system (periplasm) | ATP [cytosol] + H2O [cytosol] + Thiosulfate [periplasm] => ADP [cytosol] + H+ [cytosol] + Phosphate [cytosol] + Thiosulfate [cytosol] | several | 3.6.3.25 | - | -
Cobalt (Co+2) ABC transporter (periplasm) | ATP [cytosol] + Co2+ [cytosol] + H2O [cytosol] => ADP [cytosol] + H+ [cytosol] + Phosphate [cytosol] + Co2+ [periplasm] | several | - | - | -
Cobalt transport in via permease (no H+) | Co2+ [periplasm] => Co2+ [cytosol] | several | - | WP_013406643.1 or WP_013406644.1 | -
Zinc (Zn+2) ABC transporter, efflux (periplasm) | ATP [cytosol] + H2O [cytosol] + Zinc [cytosol] => ADP [cytosol] + H+ [cytosol] + Phosphate [cytosol] + Zinc [periplasm] | several | 3.6.3.5 | WP_013405606.1 | -
Zinc transport in via permease (no H+) | Zinc [periplasm] => Zinc [cytosol] | several | - | WP_013406643.1 or WP_013406644.1 | -

Subsystem: Inorganic Ion Transport and Metabolism